Lysine degradation - Acinetobacter yuyunsongii
KEGG pathway ayu00310
Organism: Acinetobacter yuyunsongii (Prokaryotes > Bacteria > other Gammaproteobacteria > Acinetobacter)
Genes are placed on KEGG's reference pathway by orthology. The organism may not use every step.
Only part of this genome's gene assignments is listed here.
Class: Metabolism > Amino acid metabolism

Reactions:
- Crotonoyl-CoA => (S)-3-Hydroxybutanoyl-CoA. (S)-3-Hydroxybutanoyl-CoA <=> Crotonoyl-CoA + H2O (R03026, EC 4.2.1.17). Catalysed by 3-hydroxyacyl-CoA dehydrogenase / enoyl-CoA hydratase / 3-hydroxybutyryl-CoA epimerase / enoyl-CoA isomerase: fadB (ABLB98_01465).
- (S)-3-Hydroxybutanoyl-CoA <=> Acetoacetyl-CoA. (S)-3-Hydroxybutanoyl-CoA + NAD+ <=> Acetoacetyl-CoA + NADH + H+ (R01975, EC 1.1.1.35). Catalysed by 3-hydroxyacyl-CoA dehydrogenase / enoyl-CoA hydratase / 3-hydroxybutyryl-CoA epimerase / enoyl-CoA isomerase: fadB.
- [Dihydrolipoyllysine-residue succinyltransferase] S-glutaryldihydrolipoyllysine => Glutaryl-CoA. Glutaryl-CoA + Enzyme N6-(dihydrolipoyl)lysine <=> CoA + [Dihydrolipoyllysine-residue succinyltransferase] S-glutaryldihydrolipoyllysine (R02571, EC 2.3.1.61). Catalysed by 2-oxoglutarate dehydrogenase E2 component (dihydrolipoamide succinyltransferase): odhB (ABLB98_10035).
- Enzyme N6-(dihydrolipoyl)lysine => Enzyme N6-(lipoyl)lysine. Enzyme N6-(dihydrolipoyl)lysine + NAD+ <=> Enzyme N6-(lipoyl)lysine + NADH + H+ (R07618, EC 1.8.1.4). Catalysed by dihydrolipoyl dehydrogenase: lpdA (ABLB98_10030).
